A KEGG organism pathway
Organism: Dyella terrae (Prokaryotes > Bacteria > other Gammaproteobacteria > Dyella)
Derived from the reference map by orthology, which does not show that the pathway is active here.

Reactions
- di-trans,poly-cis-Undecaprenyl diphosphate => di-trans,poly-cis-Undecaprenyl phosphate. di-trans,poly-cis-Undecaprenyl diphosphate + H2O <=> di-trans,poly-cis-Undecaprenyl phosphate + Orthophosphate (R05627, EC 3.6.1.27). Catalysed by undecaprenyl-diphosphatase: DYST_03027; undecaprenyl-diphosphatase: DYST_01203.

Name of this pathway: Teichoic acid biosynthesis - Dyella terrae
KEGG pathway dta00552
Class: Metabolism > Glycan biosynthesis and metabolism
